Organism: Nocardioides psychrotolerans. Proteins placed by automatic annotation (unreviewed entries).

Sub-pathway: AMP from IMP
Step 1 of 2: adenylosuccinate synthase (EC 6.3.4.4). Genes: purA (SAMN05216561_12228, A0A1I3PX60)
  IMP + L-aspartate + GTP = N(6)-(1,2-dicarboxyethyl)-AMP + GDP + phosphate + 2 H(+) [RHEA:15753]
Step 2 of 2: adenylosuccinate lyase (EC 4.3.2.2). Genes: SAMN05216561_12231 (A0A1I3PXH3)
  (2S)-2-[5-amino-1-(5-phospho-beta-D-ribosyl)imidazole-4-carboxamido]succinate = 5-amino-1-(5-phospho-beta-D-ribosyl)imidazole-4-carboxamide + fumarate [RHEA:23920]
  N(6)-(1,2-dicarboxyethyl)-AMP = fumarate + AMP [RHEA:16853]

Pathway: AMP biosynthesis via de novo pathway (purine metabolism) in Nocardioides psychrotolerans.
